EMBL GEMs Trichodesmium erythraeum IMS101: Purine and Pyrimidine Biosynthesis
Organism: Trichodesmium erythraeum IMS101
21 reactions and 20 genes.
The model file names no subsystems; reactions are grouped by the subsystem or pathway that their identifiers have in BiGG, VMH, KEGG or MetaCyc, so a group may be only a fragment of its pathway.

1. Adenylosuccinate synthase, EC 6.3.4.4
   L-Aspartate + GTP + IMP => N6-(1,2-Dicarboxyethyl)-AMP + GDP + 2 H+ + Phosphate  (cytosol)
   Genes: WP_011612739.1

2. Adenylsuccinate lyase, EC 4.3.2.2
   N6-(1,2-Dicarboxyethyl)-AMP <=> AMP + Fumarate  (cytosol)
   Genes: WP_011613505.1

3. Adenylosuccinate lyase, EC 4.3.2.2
   (S)-2-[5-Amino-1-(5-phospho-D-ribosyl)imidazole-4-carboxamido]succinate <=> 5-Amino-1-(5-Phospho-D-ribosyl)imidazole-4-carboxamide + Fumarate  (cytosol)
   Genes: WP_011613505.1

4. Phosphoribosylaminoimidazolecarboxamide formyltransferase, EC 2.1.2.3
   10-Formyltetrahydrofolate + 5-Amino-1-(5-Phospho-D-ribosyl)imidazole-4-carboxamide <=> 5-Formamido-1-(5-phospho-D-ribosyl)imidazole-4-carboxamide + 5,6,7,8-Tetrahydrofolate  (cytosol)
   Genes: WP_011610876.1

5. IMP cyclohydrolase, EC 3.5.4.10
   H2O + IMP <=> 5-Formamido-1-(5-phospho-D-ribosyl)imidazole-4-carboxamide  (cytosol)
   Genes: WP_011610876.1

6. Phosphoribosylglycinamide formyltransferase, EC 2.1.2.2
   10-Formyltetrahydrofolate + N1-(5-Phospho-D-ribosyl)glycinamide <=> N2-Formyl-N1-(5-phospho-D-ribosyl)glycinamide + H+ + 5,6,7,8-Tetrahydrofolate  (cytosol)
   Genes: WP_044137011.1

7. Phosphoribosylformylglycinamidine synthase, EC 6.3.5.3
   ATP + N2-Formyl-N1-(5-phospho-D-ribosyl)glycinamide + L-Glutamine + H2O => ADP + 2-(Formamido)-N1-(5-phospho-D-ribosyl)acetamidine + L-Glutamate + H+ + Phosphate  (cytosol)
   Genes: WP_011611581.1 or WP_011612155.1

8. Phosphoribosylaminoimidazole synthase, EC 6.3.3.1
   ATP + 2-(Formamido)-N1-(5-phospho-D-ribosyl)acetamidine => ADP + 5-amino-1-(5-phospho-D-ribosyl)imidazole + 2 H+ + Phosphate  (cytosol)
   Genes: WP_044136811.1

9. Phosphoribosylaminoimidazole carboxylase, EC 6.3.4.18
   5-amino-1-(5-phospho-D-ribosyl)imidazole + ATP + Bicarbonate => 5-phosphoribosyl-5-carboxyaminoimidazole + ADP + H+ + Phosphate  (cytosol)
   Genes: WP_011614001.1

10. Phosphoribosylaminoimidazole carboxylase (mutase rxn), EC 5.4.99.18
   5-amino-1-(5-phospho-D-ribosyl)imidazole-4-carboxylate <=> 5-phosphoribosyl-5-carboxyaminoimidazole  (cytosol)
   Genes: WP_011614001.1

11. Aspartate carbamoyltransferase, EC 2.1.3.2
   L-Aspartate + Carbamoyl phosphate => N-Carbamoyl-L-aspartate + H+ + Phosphate  (cytosol)
   Genes: WP_011613686.1

12. Dihydroorotase, EC 3.5.2.3
   (S)-Dihydroorotate + H2O <=> N-Carbamoyl-L-aspartate + H+  (cytosol)
   Genes: WP_011611778.1 or WP_011611780.1

13. CTP synthase (glutamine), EC 6.3.4.2
   ATP + L-Glutamine + H2O + UTP => ADP + CTP + L-Glutamate + 2 H+ + Phosphate  (cytosol)
   Genes: WP_011612404.1

14. Dihydoorotic acid dehydrogenase  irreversible, EC 1.3.99.11
   (S)-Dihydroorotate + O2 => Hydrogen peroxide + Orotate  (cytosol)
   Genes: WP_011611628.1

15. Orotate phosphoribosyltransferase, EC 2.4.2.10
   Orotidine 5'-phosphate + Diphosphate <=> Orotate + 5-Phospho-alpha-D-ribose 1-diphosphate  (cytosol)
   Genes: WP_011610240.1 or WP_011612037.1

16. Glutamine phosphoribosyldiphosphate amidotransferase, EC 2.4.2.14
   L-Glutamine + H2O + 5-Phospho-alpha-D-ribose 1-diphosphate => L-Glutamate + Diphosphate + 5-Phospho-beta-D-ribosylamine  (cytosol)
   Genes: WP_011613090.1

17. Phosphoribosylglycinamide synthase, EC 6.3.4.13
   ATP + Glycine + 5-Phospho-beta-D-ribosylamine <=> ADP + N1-(5-Phospho-D-ribosyl)glycinamide + H+ + Phosphate  (cytosol)
   Genes: WP_011611138.1

18. GMP synthase, EC 6.3.5.2
   ATP + Ammonium + Xanthosine 5'-phosphate => AMP + GMP + 2 H+ + Diphosphate  (cytosol)
   Genes: WP_044137176.1

19. GMP synthase, EC 6.3.5.2
   ATP + L-Glutamine + H2O + Xanthosine 5'-phosphate => AMP + L-Glutamate + GMP + 2 H+ + Diphosphate  (cytosol)
   Genes: WP_044137176.1

20. Orotidine-5'-phosphate decarboxylase, EC 4.1.1.23
   H+ + Orotidine 5'-phosphate => CO2 + UMP  (cytosol)
   Genes: WP_011610240.1 or WP_011610301.1

21. Phosphoribosylaminoimidazolesuccinocarboxamide synthase, EC 6.3.2.6
   5-amino-1-(5-phospho-D-ribosyl)imidazole-4-carboxylate + L-Aspartate + ATP => (S)-2-[5-Amino-1-(5-phospho-D-ribosyl)imidazole-4-carboxamido]succinate + ADP + H+ + Phosphate  (cytosol)
   Genes: WP_011613941.1

Genes: WP_011613505.1, WP_011612739.1, WP_011610876.1, WP_011614001.1, WP_011613686.1, WP_011612404.1, WP_011611628.1, WP_011611778.1, WP_011611780.1, WP_044137011.1, WP_011613090.1, WP_044137176.1, WP_011610240.1, WP_011610301.1, WP_011612037.1, WP_011611138.1, WP_044136811.1, WP_011613941.1, WP_011611581.1, WP_011612155.1